Organism: Mycobacterium conspicuum. Proteins placed by automatic annotation (unreviewed entries).

Sub-pathway: protein N(6)-(lipoyl)lysine from octanoyl-[acyl-carrier-protein]
Step 1 of 2: lipoyl(octanoyl) transferase (EC 2.3.1.181). Genes: lipB (MCNS_31940, A0A1X1TD11)
  octanoyl-[ACP] + L-lysyl-[protein] = N(6)-octanoyl-L-lysyl-[protein] + holo-[ACP] + H(+) [RHEA:17665]
Step 2 of 2: lipoyl synthase (EC 2.8.1.8). Genes: lipA (MCNS_31950, A0A7I7YG94)
  [[Fe-S] cluster scaffold protein carrying a second [4Fe-4S](2+) cluster] + N(6)-octanoyl-L-lysyl-[protein] + 2 oxidized [2Fe-2S]-[ferredoxin] + 2 S-adenosyl-L-methionine + 4 H(+) = [[Fe-S] cluster scaffold protein] + N(6)-[(R)-dihydrolipoyl]-L-lysyl-[protein] + 4 Fe(3+) + 2 hydrogen sulfide + 2 5'-deoxyadenosine + 2 L-methionine + 2 reduced [2Fe-2S]-[ferredoxin] [RHEA:16585]

Pathway: protein lipoylation via endogenous pathway (protein modification) in Mycobacterium conspicuum.
